A KEGG organism pathway
Organism: Setaria italica (foxtail millet) (Eukaryotes > Plants > Monocots > Grass family)
Derived from the reference map by orthology, which does not show that the pathway is active here.

Reactions:
  GM1 => GM2. GM1 + H2O <=> GM2 + D-Galactose (R06010, EC 3.2.1.23). Catalysed by beta-galactosidase: 101767820.
  GM2 => GM3. GM2 + H2O <=> GM3 + N-Acetyl-D-galactosamine (R06004, EC 3.2.1.52). Catalysed by hexosaminidase: 101754944, 101784879, 101771071, 101758619, 101773345, 101762979.

This pathway is Glycosphingolipid biosynthesis - ganglio series - Setaria italica (foxtail millet).
KEGG pathway sita00604
Class: Metabolism > Glycan biosynthesis and metabolism
